Solute transport > channels > ligand-gated cation channel (GLR)
Vaccinium macrocarpon, MapMan bin assignment (PLAZA 5.0)

Identifier: 24.3.9
Parent bin: Solute transport > channels

Genes assigned to this bin (21):
vmacro16124, vmacro21784, vmacro03887, vmacro18697, vmacro03888, vmacro18698, vmacro16125, vmacro18467, vmacro18763, vmacro18694, vmacro18691, vmacro16122, vmacro15956, vmacro18695, vmacro18693, vmacro16123, vmacro18696, vmacro16126, vmacro17306, vmacro20621, vmacro12208
